Organism: Eutrema salsugineum
Source: EsalsugineumCyc enzyme list, placed on PMN pathways by enzyme name (computationally predicted pathway/genome database)

Steps:
1. pyruvate + phosphate + ATP <=> H+ + phosphoenolpyruvate + AMP + diphosphate (EC 2.7.9.1)
   enzyme: pyruvate phosphate dikinase, encoded by THHALV10024330M.G
2. phosphoenolpyruvate + hydrogen carbonate => phosphate + oxaloacetate (EC 4.1.1.31)
   enzyme: phosphoenolpyruvate carboxylase, encoded by THHALV10018058M.G, THHALV10006672M.G, THHALV10019997M.G, THHALV10011967M.G, THHALV10016192M.G
3. acetyl-CoA + H2O + oxaloacetate => citrate + coenzyme A + H+ (EC 2.3.3.3, 2.3.3.16, 2.3.3.1)
   enzyme: citrate synthase, encoded by THHALV10005906M.G, THHALV10006483M.G, THHALV10001384M.G, THHALV10005966M.G, THHALV10016536M.G
4. citrate <=> cis-aconitate + H2O (EC 4.2.1.3)
   enzyme: aconitase, encoded by THHALV10024358M.G, THHALV10024309M.G, THHALV10024325M.G, THHALV10002387M.G
5. cis-aconitate + H2O <=> D-threo-isocitrate (EC 4.2.1.3)
   enzyme: aconitase, encoded by THHALV10024358M.G, THHALV10024309M.G, THHALV10024325M.G, THHALV10002387M.G
6. D-threo-isocitrate + NADP+ <=> 2-oxoglutarate + CO2 + NADPH (EC 1.1.1.42)
   enzyme: isocitrate dehydrogenase, encoded by THHALV10025418M.G, THHALV10013851M.G, THHALV10013384M.G, THHALV10020958M.G, THHALV10025508M.G, THHALV10012325M.G, THHALV10009866M.G, THHALV10018635M.G, THHALV10027171M.G, THHALV10022743M.G
7. NAD+ + D-threo-isocitrate => 2-oxoglutarate + NADH + CO2 (EC 1.1.1.286, 1.1.1.41)
   enzyme: isocitrate dehydrogenase, encoded by THHALV10025418M.G, THHALV10013851M.G, THHALV10013384M.G, THHALV10020958M.G, THHALV10025508M.G, THHALV10012325M.G, THHALV10009866M.G, THHALV10018635M.G, THHALV10027171M.G, THHALV10022743M.G
   follows step 5
8. 2-oxoglutarate + L-glutamine + 2 reduced ferredoxin [iron-sulfur] cluster + 2 H+ => 2 L-glutamate + 2 oxidized ferredoxin [iron-sulfur] cluster (EC 1.4.7.1)
   enzyme: glutamate dehydrogenase (ferredoxin), encoded by THHALV10012425M.G, THHALV10016134M.G
   follows step 6
9. ammonium + L-glutamate + ATP => H+ + L-glutamine + ADP + phosphate (EC 6.3.1.2)
   enzyme: glutamine synthetase, encoded by THHALV10013948M.G, THHALV10018774M.G, THHALV10021026M.G, THHALV10027817M.G, THHALV10004280M.G, THHALV10011613M.G, THHALV10010120M.G

Genes (34): THHALV10024330M.G, THHALV10018058M.G, THHALV10006672M.G, THHALV10019997M.G, THHALV10011967M.G, THHALV10016192M.G, THHALV10005906M.G, THHALV10006483M.G, THHALV10001384M.G, THHALV10005966M.G, THHALV10016536M.G, THHALV10024358M.G, THHALV10024309M.G, THHALV10024325M.G, THHALV10002387M.G, THHALV10025418M.G, THHALV10013851M.G, THHALV10013384M.G, THHALV10020958M.G, THHALV10025508M.G, THHALV10012325M.G, THHALV10009866M.G, THHALV10018635M.G, THHALV10027171M.G, THHALV10022743M.G, THHALV10012425M.G, THHALV10016134M.G, THHALV10013948M.G, THHALV10018774M.G, THHALV10021026M.G, THHALV10027817M.G, THHALV10004280M.G, THHALV10011613M.G, THHALV10010120M.G

This is the pathway L-glutamine biosynthesis III

Identifier: PWY-6549
Synonyms: L-glutamine biosynthesis (nitrogen remobilization from senescing leaves); glutamine biosynthesis (nitrogen remobilization from senescing leaves)
Pathway class: L-glutamine Biosynthesis
Linked pathways: pyruvate -> alanine degradation III
Evidence in the reference record: experimental
References: PMID 20202167

Summary (from the reference record of this pathway):
General Background In plants, the protein levels in seeds influence seed survival in natural settings and help determine the seeds' nutritional value and processing properties when they are grown for human and animal consumption. A large fraction of this protein content may be derived from the remobilization of nitrogen from proteins in senescing leaves [PMID 11244107, 16690166, 17244043]. This nitrogen can be transported in the form of amino acids, prinicipally glutamine, through the phloem. Improving the efficiency of this process could lead to the production of seed-based crops with higher protein levels [PMID 20202167]. One of the enzymes in this pathway, pyruvate, orthodiphosphate dikinase (PPDK), plays a prominent role in photosynthesis in C4 plants such as Zea mays (maize), yet it is also expressed in C3 plants, such as Arabidopsis thaliana col. This pathway may help to explain the physiological function of PPDK in C3 plants [PMID 20202167]. Interestingly, in all plant species studied to date, both a cytosolic and a chloroplastic isoform of the PPDK enzyme are generated from alternative promoters upstream of the same chromosomal locus. Over-expression of the cytosolic form of this enzyme in Arabidopsis during senescence can lead to an increase in seed weight and seed nitrogen content indicating that this form of the enzyme may be important for nitrogen remobilization [PMID 20202167]. About This Pathway Portions of this pathway likely occurs in several subcellular compartments, notably, the cytosol, mitochondria, and chloroplast. The pyruvate that initally feeds into this pathway may be derived from the deamination of some amino acids, such as threonine, glycine, serine, alanine, and cysteine. Starting with pyruvate, after the sequential activities of cytosolic PPDK and PEP carboxylase, the oxaloacetate (OAA) produced can flow into the TCA cycle in the mitochondria where it can be converted to citrate. The citrate may be metabolized in the mitochondria or the cytosol by aconitase. The subsequent transformation of isocitrate into 2-oxoglutarate can be catalyzed by NAD+-dependent isocitrate dehydrogenase in the mitochondria [PMID 16527867] or by NADP+-dependent isocitrate dehydrogenase in the cytosol [PMID 20199623, 20202167]. In the chloroplast, this 2-oxoglutarate carbon skeleton can then be transformed into a nitrogen-transporting amino acid by the activities of glutamate synthase and glutamine synthase. The resulting L-glutamine can then be exported to seeds through the phloem [PMID 20202167].
